Vesicle trafficking > endomembrane trafficking > ESCRT (Endosomal Sorting Complex Required for Transport) complexes > ESCRT-II complex > VPS22 component
Ostreococcus lucimarinus, MapMan bin assignment (Mercator4 X4, Ensembl Plants 39)

Identifier: 22.6.4.2.1
Parent bin: Vesicle trafficking > endomembrane trafficking > ESCRT (Endosomal Sorting Complex Required for Transport) complexes > ESCRT-II complex

Genes assigned to this bin (1):
- OSTLU_42622 (hypothetical protein)
